EMBL GEMs Halothiobacillus neapolitanus c2: Cysteine Metabolism
Organism: Halothiobacillus neapolitanus c2
11 reactions and 17 genes.
The model file names no subsystems; reactions are grouped by the subsystem or pathway that their identifiers have in BiGG, VMH, KEGG or MetaCyc, so a group may be only a fragment of its pathway.

- Cys-Gly + H2O → L-Cysteine + Glycine in the cytosol. Alanyl aminopeptidase (cys-gly) (EC 3.4.13.18), encoded by WP_012823850.1 or WP_012823906.1.
- ATP + GTP + H2O + Sulfate → Adenosine 5'-phosphosulfate + GDP + Phosphate + Diphosphate in the cytosol. Sulfate adenyltransferase (EC 2.7.7.4), encoded by WP_012823220.1 or (WP_012824362.1 and WP_012824363.1).
- Adenosine 5'-phosphosulfate + ATP → ADP + H+ + 3'-Phosphoadenylyl sulfate in the cytosol. Adenylyl-sulfate kinase (EC 2.7.1.25), encoded by WP_012824365.1 or WP_012824528.1.
- 3'-Phosphoadenylyl sulfate + Reduced thioredoxin → 2 H+ + Adenosine 3',5'-bisphosphate + Sulfite + Oxidized thioredoxin in the cytosol. Phosphoadenylyl-sulfate reductase (thioredoxin) (EC 1.8.4.8), encoded by WP_012823202.1 or WP_012825181.1.
- H2O + Adenosine 3',5'-bisphosphate → AMP + Phosphate in the cytosol. 3',5'-bisphosphate nucleotidase (EC 3.1.3.7), encoded by WP_012823415.1 or WP_012824366.1.
- 5 H+ + 3 NADPH + Sulfite → 3 H2O + Hydrogen sulfide + 3 NADP+ in the cytosol. Sulfite reductase  NADPH2 (EC 1.8.1.2), no gene assigned.
- O-Acetyl-L-serine + Hydrogen sulfide → Acetate + L-Cysteine + H+ in the cytosol. Cysteine synthase (EC 2.5.1.65), encoded by WP_012824155.1.
- Glutaredoxin (reduced) + 3'-Phosphoadenylyl sulfate → Glutaredoxin (oxidized) + 2 H+ + Adenosine 3',5'-bisphosphate + Sulfite in the cytosol. Phosphoadenylyl-sulfate reductase (glutaredoxin) (EC 1.8.4.8), encoded by WP_012824021.1 or WP_049772599.1.
- Acetyl-CoA + L-Serine ⇌ O-Acetyl-L-serine + CoA in the cytosol. Serine O-acetyltransferase (EC 2.3.1.30), encoded by WP_012824068.1 or WP_012825036.1.
- O-Acetyl-L-serine + Thiosulfate → Acetate + S-Sulfo-L-cysteine in the cytosol. O-acetyl-L-serine sulfhydrylase (EC 2.5.1.47), encoded by WP_012823329.1 or WP_012824155.1.
- 2 Reduced glutathione + S-Sulfo-L-cysteine → L-Cysteine + Oxidized glutathione + H+ + Sulfite in the cytosol. S-sulfo-L-cysteine sulfite lyase, no gene assigned.